Glycolysis in Amphilophus citrinellus

Class: Carbohydrate degradation. Proteins placed by automatic annotation (unreviewed entries).

Sub-pathway: D-glyceraldehyde 3-phosphate and glycerone phosphate from D-glucose
Step 1 of 4: hexokinase (EC 2.7.1.1); glucokinase (EC 2.7.1.2). Genes: ENSACIG00000006866.1 (A0A3Q0RF57), ENSACIG00000006924.1 (A0A3Q0RJG1), ENSACIG00000011107.1 (A0A3Q0RUB3), ENSACIG00000019359.1 (A0A3Q0SRV6)
  D-glucose + ATP = D-glucose 6-phosphate + ADP + H(+) [RHEA:17825]
  a D-hexose + ATP = a D-hexose 6-phosphate + ADP + H(+) [RHEA:22740]
Step 1 of 4: hexokinase (EC 2.7.1.1); glucokinase (EC 2.7.1.2). Genes: ENSACIG00000014732.1 (A0A3Q0S433)
  D-glucose + ATP = D-glucose 6-phosphate + ADP + H(+) [RHEA:17825]
  a D-hexose + ATP = a D-hexose 6-phosphate + ADP + H(+) [RHEA:22740]
  D-fructose + ATP = D-fructose 6-phosphate + ADP + H(+) [RHEA:16125]
Step 2 of 4: glucose-6-phosphate isomerase (EC 5.3.1.9). Genes: pgi (A0A3Q0RAL2)
  alpha-D-glucose 6-phosphate = beta-D-fructose 6-phosphate [RHEA:11816]
Step 3 of 4: 6-phosphofructokinase (EC 2.7.1.11). Genes: ENSACIG00000001313.1 (A0A3Q0QQU1), ENSACIG00000000412.1 (A0A3Q0QTV1), ENSACIG00000001893.1 (A0A3Q0QW18), ENSACIG00000011567.1 (A0A3Q0RR53), ENSACIG00000021897.1 (A0A3Q0SXB0), ENSACIG00000024232.1 (A0A3Q0TH35)
  beta-D-fructose 6-phosphate + ATP = beta-D-fructose 1,6-bisphosphate + ADP + H(+) [RHEA:16109]
Step 4 of 4: fructose-bisphosphate aldolase (EC 4.1.2.13). Genes: ENSACIG00000001623.1 (A0A3Q0QUI3), ENSACIG00000008074.1 (A0A3Q0RIA2), ENSACIG00000015954.1 (A0A3Q0SBU8), ENSACIG00000015140.1 (A0A3Q0SCI8)
  beta-D-fructose 1,6-bisphosphate = D-glyceraldehyde 3-phosphate + dihydroxyacetone phosphate [RHEA:14729]

Sub-pathway: D-glyceraldehyde 3-phosphate from glycerone phosphate
Step 1 of 1: triose-phosphate isomerase (EC 5.3.1.1); methylglyoxal synthase (EC 4.2.3.3). Genes: ENSACIG00000008681.1 (A0A3Q0RG08), ENSACIG00000012567.1 (A0A3Q0RZH5), ENSACIG00000012596.1 (A0A3Q0RZK8)
  D-glyceraldehyde 3-phosphate = dihydroxyacetone phosphate [RHEA:18585]
  dihydroxyacetone phosphate = methylglyoxal + phosphate [RHEA:17937]

Sub-pathway: pyruvate from D-glyceraldehyde 3-phosphate
Step 1 of 5: glyceraldehyde-3-phosphate dehydrogenase (phosphorylating) (EC 1.2.1.12); glyceraldehyde-3-phosphate dehydrogenase (NAD(P)(+)) (phosphorylating) (EC 1.2.1.59). Genes: ENSACIG00000019678.1 (A0A3Q0SQ27)
  D-glyceraldehyde 3-phosphate + phosphate + NAD(+) = (2R)-3-phospho-glyceroyl phosphate + NADH + H(+) [RHEA:10300]
Step 1 of 5: glyceraldehyde-3-phosphate dehydrogenase (phosphorylating) (EC 1.2.1.12); glyceraldehyde-3-phosphate dehydrogenase (NAD(P)(+)) (phosphorylating) (EC 1.2.1.59). Genes: ENSACIG00000012073.1 (A0A3Q0RXW0), ENSACIG00000019642.1 (A0A3Q0SZD3)
  D-glyceraldehyde 3-phosphate + phosphate + NAD(+) = (2R)-3-phospho-glyceroyl phosphate + NADH + H(+) [RHEA:10300]
  S-nitroso-L-cysteinyl-[GAPDH] + L-cysteinyl-[protein] = L-cysteinyl-[GAPDH] + S-nitroso-L-cysteinyl-[protein] [RHEA:66684]
Step 2 of 5: phosphoglycerate kinase (EC 2.7.2.3). Genes: ENSACIG00000002570.1 (A0A3Q0QZD6)
  (2R)-3-phosphoglycerate + ATP = (2R)-3-phospho-glyceroyl phosphate + ADP [RHEA:14801]
Step 4 of 5: phosphopyruvate hydratase (EC 4.2.1.11). Genes: ENSACIG00000004328.1 (A0A3Q0R0L3), ENSACIG00000003845.1 (A0A3Q0R3Z3)
  (2R)-2-phosphoglycerate = phosphoenolpyruvate + H2O [RHEA:10164]
Step 5 of 5: pyruvate kinase (EC 2.7.1.40). Genes: ENSACIG00000003559.1 (A0A3Q0QY35), ENSACIG00000007258.1 (A0A3Q0RHK2), ENSACIG00000017462.1 (A0A3Q0SL51)
  pyruvate + ATP = phosphoenolpyruvate + ADP + H(+) [RHEA:18157]

Not placed at a step:
Other members. Genes: ENSACIG00000008777.1 (A0A3Q0RS14), ENSACIG00000012516.1 (A0A3Q0S2J0), ENSACIG00000017134.1 (A0A3Q0SG83), ENSACIG00000024255.1 (A0A3Q0T561)
